Organism: Pseudomonas reidholzensis. Proteins placed by automatic annotation (unreviewed entries).

Member: preQ1 synthase (EC 1.7.1.13). Genes: queF (CCOS865_01791, A0A383RR44)
  7-aminomethyl-7-carbaguanine + 2 NADP(+) = 7-cyano-7-carbaguanine + 2 NADPH + 3 H(+) [RHEA:13409]
Member: tRNA-guanosine(34) preQ1 transglycosylase (EC 2.4.2.29). Genes: tgt (CCOS865_04793, A0A383S1J9)
  7-aminomethyl-7-carbaguanine + guanosine(34) in tRNA = 7-aminomethyl-7-carbaguanosine(34) in tRNA + guanine [RHEA:24104]
Member: S-adenosylmethionine:tRNA ribosyltransferase-isomerase (EC 2.4.99.17). Genes: queA (CCOS865_04794, A0A383RZQ4)
  7-aminomethyl-7-carbaguanosine(34) in tRNA + S-adenosyl-L-methionine = epoxyqueuosine(34) in tRNA + adenine + L-methionine + 2 H(+) [RHEA:32155]
Member: epoxyqueuosine reductase (EC 1.17.99.6). Genes: queG (CCOS865_05141, A0A383S0H9)
  epoxyqueuosine(34) in tRNA + AH2 = queuosine(34) in tRNA + A + H2O [RHEA:32159]

Pathway: tRNA-queuosine biosynthesis (trna modification) in Pseudomonas reidholzensis.
